(R)-mevalonate degradation in Flavobacterium magnum

Class: Metabolic intermediate metabolism. Proteins placed by automatic annotation (unreviewed entries).

Sub-pathway: (S)-3-hydroxy-3-methylglutaryl-CoA from (R)-mevalonate
Step 1 of 1: hydroxymethylglutaryl-CoA reductase (EC 1.1.1.88). Genes: HYN48_05555 (A0A2S0RL03)
  (R)-mevalonate + 2 NAD(+) + CoA = (3S)-3-hydroxy-3-methylglutaryl-CoA + 2 NADH + 2 H(+) [RHEA:14833]
